CTP biosynthesis via de novo pathway in Mus musculus

Class: Pyrimidine metabolism. Proteins placed by automatic annotation (unreviewed entries).

Sub-pathway: CTP from UDP
Step 2 of 2: CTP synthase (glutamine hydrolyzing) (EC 6.3.4.2). Genes: Ctps2 (A2AEQ5)
  UTP + L-glutamine + ATP + H2O = CTP + L-glutamate + ADP + phosphate + 2 H(+) [RHEA:26426]
